# Multi-process regulation > circadian clock system

Organism: Zea mays
Source: MapMan bin assignment (MapMan store resource 537)

Multi-process regulation > circadian clock system > core oscillator protein (LHY/CCA1) (2):
LOC100192868, LOC100281091

Multi-process regulation > circadian clock system > night-time repressor (COR27) (4):
- LOC100193895 (uncharacterized LOC100193895)
- LOC100384219 (uncharacterized LOC100384219)
- LOC100278465 (uncharacterized LOC100278465)
- LOC100192612 (uncharacterized LOC100192612)

Multi-process regulation > circadian clock system > transcriptional coregulator (CSU4) of CCA1 activity (1):
- LOC100193457 (uncharacterized LOC100193457)

Multi-process regulation > circadian clock system > evening oscillator protein (TOC1) (7):
LOC100526751, LOC103651094, Zm00001d044406, LOC103648678, LOC103633683, Zm00001d005366, LOC100281433

Multi-process regulation > circadian clock system > time-of-day-dependent expressed repressor (PRR) (6):
LOC100272683, LOC100381775, LOC100280240, LOC100285170, LOC100273598, LOC103647963

Multi-process regulation > circadian clock system > morning element regulation (7):
LOC100272415, LOC100274570, LOC100278144, LOC100284201, LOC103627461, LOC103641861, LOC103652459

Multi-process regulation > circadian clock system > evening element regulation (14):
- LOC100283068 (uncharacterized LOC100283068)
- LOC103630791 (ELF3-like protein 2)
- LOC100284666 (protein ELF4-LIKE 4)
- LOC103643041 (protein LNK2)
- LOC100276005 (uncharacterized LOC100276005)
- LOC109945291 (transcription factor PCL1)
- LOC100282994 (MYB-related transcription factor pseudogene)
- LOC100280329 (uncharacterized LOC100280329)
- LOC100284193 (uncharacterized LOC100284193)
- LOC100383534 (uncharacterized LOC100383534)
- LOC100275614 (protein LNK2)
- LOC100276227 (Protein LNK1)
- LOC109942397 (SANT superfamily pseudogene)
- LOC100279754 (early flowering 4)

Multi-process regulation > circadian clock system > regulatory protein (TIC) (2):
- LOC100381721 (uncharacterized LOC100381721)
- LOC100502414 (uncharacterized LOC100502414)

Multi-process regulation > circadian clock system > regulatory protein (FIO1) (1):
LOC100275693

Multi-process regulation > circadian clock system > regulatory protein (XCT) of light-dependent circadian clock (4):
LOC100279523, Zm00001d030553, Zm00001d039033, Zm00001d044770

Identifier: 27.1
Parent bin: Multi-process regulation
Child terms with annotated genes: Multi-process regulation > circadian clock system > core oscillator protein (LHY/CCA1) (2); Multi-process regulation > circadian clock system > night-time repressor (COR27) (4); Multi-process regulation > circadian clock system > transcriptional coregulator (CSU4) of CCA1 activity (1); Multi-process regulation > circadian clock system > evening oscillator protein (TOC1) (7); Multi-process regulation > circadian clock system > time-of-day-dependent expressed repressor (PRR) (6); Multi-process regulation > circadian clock system > morning element regulation (7); Multi-process regulation > circadian clock system > evening element regulation (14); Multi-process regulation > circadian clock system > regulatory protein (TIC) (2); Multi-process regulation > circadian clock system > regulatory protein (FIO1) (1); Multi-process regulation > circadian clock system > regulatory protein (XCT) of light-dependent circadian clock (4)
